A KEGG organism pathway
Organism: Brevundimonas intermedia (Prokaryotes > Bacteria > Alphaproteobacteria > Brevundimonas)
Genes are placed on KEGG's reference pathway by orthology. The organism may not use every step.
Only part of this genome's gene assignments is listed here.

[Reaction sequence 1 (genes listed for only part of it)]
(1) Acetyl-CoA + Oxaloacetate <=> Citrate. Reaction R00351.
(2) Citrate <=> cis-Aconitate. Citrate <=> cis-Aconitate + H2O (R01325, EC 4.2.1.3). Catalysed by aconitate hydratase A / 2-methylisocitrate dehydratase: acnA (ACETKC_15885).
(3) cis-Aconitate <=> Isocitrate. Isocitrate <=> cis-Aconitate + H2O (R01900, EC 4.2.1.3). Catalysed by aconitate hydratase A / 2-methylisocitrate dehydratase: acnA.
(4) Isocitrate => Glyoxylate. Isocitrate <=> Succinate + Glyoxylate (R00479, EC 4.1.3.1). Catalysed by isocitrate/methylisocitrate lyase: aceA (ACETKC_12755).
(5) Acetyl-CoA + Glyoxylate <=> (S)-Malate. (S)-Malate + CoA <=> Acetyl-CoA + H2O + Glyoxylate (R00472, EC 2.3.3.9). Catalysed by malate synthase: ACETKC_01215.
(6) (S)-Malate <=> Oxaloacetate. Reaction R00342.

[Further reactions]
  (2S)-Ethylmalonyl-CoA <=> (2R)-Ethylmalonyl-CoA (R09979, EC 5.1.99.1). Catalysed by methylmalonyl-CoA/ethylmalonyl-CoA epimerase: mce (ACETKC_12910).
  Propanoyl-CoA => (S)-Methylmalonyl-CoA. ATP + Propanoyl-CoA + HCO3- <=> ADP + Orthophosphate + (S)-Methylmalonyl-CoA (R01859, EC 6.4.1.3). Catalysed by propionyl-CoA carboxylase beta subunit: ACETKC_12950.
  (S)-Methylmalonyl-CoA => (R)-Methylmalonyl-CoA. (R)-Methylmalonyl-CoA <=> (S)-Methylmalonyl-CoA (R02765, EC 5.1.99.1). Catalysed by methylmalonyl-CoA/ethylmalonyl-CoA epimerase: mce.
  Glycine => L-Serine. 5,10-Methylenetetrahydrofolate + Glycine + H2O <=> Tetrahydrofolate + L-Serine (R00945, EC 2.1.2.1). Catalysed by glycine hydroxymethyltransferase: glyA (ACETKC_07945).
  Glycine => Ammonia. Glycine + Tetrahydrofolate + NAD+ <=> 5,10-Methylenetetrahydrofolate + Ammonia + CO2 + NADH + H+ (R01221, EC 1.4.1.27). Catalysed by glycine cleavage system P protein (glycine dehydrogenase) subunit 1: gcvPA (ACETKC_04995); dihydrolipoyl dehydrogenase: lpdA (ACETKC_09435), lpdA (ACETKC_17005), lpdA (ACETKC_17375); glycine cleavage system T protein (aminomethyltransferase): gcvT (ACETKC_05005); glycine cleavage system H protein: gcvH (ACETKC_05000).
  L-Glutamate => L-Glutamine. ATP + L-Glutamate + Ammonia <=> ADP + Orthophosphate + L-Glutamine (R00253, EC 6.3.1.2). Catalysed by glutamine synthetase: glnA (ACETKC_08680).
  Acetate => Acetyl-CoA. ATP + Acetate + CoA <=> AMP + Diphosphate + Acetyl-CoA (R00235, EC 6.2.1.1). Catalysed by acetyl-CoA synthetase: acs (ACETKC_08170).
  N-Formylderivatives => Formate. N-Formyl-L-glutamate + H2O <=> Formate + L-Glutamate (R00525, EC 3.5.1.68). Catalysed by N-formylglutamate deformylase: hutG (ACETKC_08410).
  N-Formylderivatives => Formate. 10-Formyltetrahydrofolate + H2O <=> Formate + Tetrahydrofolate (R00944, EC 3.5.1.10). Catalysed by formyltetrahydrofolate deformylase: purU (ACETKC_04240).

The pathway described above: Glyoxylate and dicarboxylate metabolism - Brevundimonas intermedia
KEGG pathway bir00630
Class: Metabolism > Carbohydrate metabolism

[Modules complete in this genome]
  Glyoxylate cycle (M00012)
